Pathway: DNA replication - Trichophyton verrucosum
KEGG pathway tve03030
Organism: Trichophyton verrucosum (Eukaryotes > Fungi > Ascomycetes > Eurotiomycetes)
Genes are placed on KEGG's reference pathway by orthology. The organism may not use every step.
Class: Genetic Information Processing > Replication and repair

A complex network of interacting proteins and enzymes is required for DNA replication. Generally, DNA replication follows a multistep enzymatic pathway. At the DNA replication fork, a DNA helicase (DnaB or MCM complex) precedes the DNA synthetic machinery and unwinds the duplex parental DNA in cooperation with the SSB or RPA. On the leading strand, replication occurs continuously in a 5 to 3 direction, whereas on the lagging strand, DNA replication occurs discontinuously by synthesis and joining of short Okazaki fragments. In prokaryotes, the leading strand replication apparatus consists of a DNA polymerase (pol III core), a sliding clamp (beta), and a clamp loader (gamma delta complex). The DNA primase (DnaG) is needed to form RNA primers. Normally, during replication of the lagging-strand DNA template, an RNA primer is removed either by an RNase H or by the 5 to 3 exonuclease activity of DNA pol I, and the DNA ligase joins the Okazaki fragments. In eukaryotes, three DNA polymerases (alpha, delta, and epsilon) have been identified. DNA primase forms a permanent complex with DNA polymerase alpha. PCNA and RFC function as a clamp and a clamp loader. FEN 1 and RNase H1 remove the RNA from the Okazaki fragments and DNA ligase I joins the DNA.

## Genes
TRV_00903: hypothetical protein [K03469; EC 3.1.26.4]
TRV_00904: ribonuclease H1, putative [K03469; EC 3.1.26.4]
TRV_01108: hypothetical protein [K03469; EC 3.1.26.4]
TRV_00711: hypothetical protein [K07466]
TRV_03815: hypothetical protein [K04802]
TRV_02682: hypothetical protein [K10742; EC 5.6.2.3, 3.1.-.-]
TRV_07676: hypothetical protein [K04799; EC 3.1.-.-]
TRV_05913: hypothetical protein [K10747; EC 6.5.1.1, 6.5.1.6, 6.5.1.7]
TRV_07848: hypothetical protein [K02320; EC 2.7.7.7]
TRV_02887: hypothetical protein [K02321]
TRV_05182: hypothetical protein [K02684; EC 2.7.7.102]
TRV_03513: hypothetical protein [K02685]
POL3 (TRV_02480): Catalytic subunit of DNA polymerase delta [K02327; EC 2.7.7.7]
TRV_02865: hypothetical protein [K02328]
TRV_02492: hypothetical protein [K03504]
TRV_00602: DNA polymerase delta subunit 4, putative [K03505]
TRV_03251: hypothetical protein [K02324; EC 2.7.7.7]
TRV_03045: DNA polymerase epsilon subunit B, putative [K02325; EC 2.7.7.7]
TRV_02962: CBF/NF-Y family transcription factor, putative [K02326; EC 2.7.7.7]
TRV_03727: hypothetical protein [K02540; EC 5.6.2.3]
TRV_03149: hypothetical protein [K02541; EC 5.6.2.3]
TRV_01449: hypothetical protein [K02212; EC 5.6.2.3]
TRV_05927: hypothetical protein [K02209; EC 5.6.2.3]
TRV_05124: hypothetical protein [K02542; EC 5.6.2.3]
TRV_03215: hypothetical protein [K02210; EC 5.6.2.3]
TRV_01408: possible replication factor-a protein [K10739]
TRV_05323: hypothetical protein [K10754]
TRV_01585: replication factor C subunit [K10755]
TRV_05402: hypothetical protein [K10755]
TRV_05324: hypothetical protein [K10756]
TRV_07502: hypothetical protein [K10756]
TRV_05276: hypothetical protein [K10743; EC 3.1.26.4]
TRV_06632: hypothetical protein [K10745]
